# Secondary metabolism > terpenoids > carotenoid biosynthesis > xanthophylls > carotenoid hydroxylase activities > carotenoid hydroxylase

Organism: Gossypium hirsutum
Source: MapMan bin assignment (PLAZA 5.0)

Genes assigned to this bin (2):
- Gohir.A07G184400
- Gohir.D07G191200

Identifier: 9.1.6.2.1.4
Parent bin: Secondary metabolism > terpenoids > carotenoid biosynthesis > xanthophylls > carotenoid hydroxylase activities
